Galactose metabolism in Lwoffella lincolnii

Class: Carbohydrate metabolism. Proteins placed by automatic annotation (unreviewed entries).

Member: UDP-glucose 4-epimerase (EC 5.1.3.2). Genes: B0682_03485 (A0A1T0CH83)
  UDP-alpha-D-glucose = UDP-alpha-D-galactose [RHEA:22168]
